Thymidylate biosynthesis in Aquihabitans G128

Genome GCF_019048865.1 (Actinomycetota); 4 of 7 orthologous groups present.

- Dcd, dCTP deaminase (COG0717; EC 3.5.4.13): KSP35_RS16260 (WP_216996866.1, 194 aa)
  dCTP + H2O + H(+) = dUTP + NH4(+)
- Dut, dUTP pyrophosphatase (dUTPase) (COG0756; EC 3.6.1.23): KSP35_RS13770 (WP_216996326.1, 145 aa)
  dUTP + H2O = dUMP + diphosphate + H(+)
- ThyX, Thymidylate synthase, FAD-dependent (COG1351; EC 2.1.1.148): KSP35_RS03760 (WP_216999043.1, 539 aa)
  dUMP + (6R)-5,10-methylene-5,6,7,8-tetrahydrofolate + NADPH + H(+) = dTMP + (6S)-5,6,7,8-tetrahydrofolate + NADP(+)
- Tmk, Thymidylate kinase (COG0125; EC 2.7.4.9): KSP35_RS12825 (WP_216995976.1, 206 aa)
  dTMP + ATP = dTDP + ADP
Not found in this genome: NrdD (COG1328), Dut2 (COG4508), ThyA (COG0207)
